MapMan bin: Photosynthesis > photophosphorylation > photosystem II > photosynthetic acclimation > thylakoid grana stacking > regulatory factor (RIQ)
Species: Oryza alta
Database: MapMan bin assignment (PLAZA 5.0)
Identifier: 1.1.1.5.4.1
Parent bin: Photosynthesis > photophosphorylation > photosystem II > photosynthetic acclimation > thylakoid grana stacking

Genes assigned to this bin (7):
- GWHGAZTO003557
- GWHGAZTO015575
- GWHGAZTO015677
- GWHGAZTO031726
- GWHGAZTO046229
- GWHGAZTO055931
- GWHGAZTO056911
